A KEGG organism pathway
Organism: Anolis carolinensis (green anole) (Eukaryotes > Animals > Reptiles > Squamata)
Genes are placed on KEGG's reference pathway by orthology. The organism may not use every step.

[Interactions and regulation (reference wiring, genes placed by orthology)]
  sorbs1 binds flot1/flot2.
  rapgef1 binds cbl/cblb.
  rapgef1 activates rhoq.
  crk/crkl activates rhoq.
  exoc7 binds rhoq.
  exoc7 acts indirectly on slc2a4.
  slc2a4 is linked to D-Glucose (relation type not given).
  socs1 group (socs1, socs2, socs3, socs4, 100560082 [SOCS3]) inhibits insr by dephosphorylation.
  insr activates sh2b2, cbl/cblb, shc1 group (shc1, shc2, shc3, shc4) and irs1 group (irs1, irs4, irs2, 103282162 [IRS1]) by phosphorylation.
  sh2b2 activates and inhibits cbl/cblb.
  irs1 group activates grb2 and pik3ca group (pik3ca, pik3cb, pik3cd, pik3r3, pik3r2, pik3r1, 100567364 [PIK3CA_B_D]).
  pik3ca group activates prkci, pdpk1 and the complex of rptor + mtor via Phosphatidylinositol-3,4,5-trisphosphate.
  prkci indirectly activates slc2a4.
  prkci acts indirectly on srebf1.
  srebf1 indirectly activates acaca/acacb, fasn and hk3 group (hk3, hkdc1, hk1, gck, 100564618 [HK]).
  pdpk1 activates akt3/akt2/akt1 and rps6kb2/rps6kb1 by phosphorylation.
  pdpk1 activates prkci by phosphorylation.
  akt3/akt2/akt1 activates pde3b and the complex of rptor + mtor by phosphorylation.
  akt3/akt2/akt1 inhibits foxo1, gsk3b and tsc2 by phosphorylation.
  akt3/akt2/akt1 acts indirectly on ppp1cb group (ppp1cb, ppp1ca, ppp1cc, ppp1r3e, ppp1r3d, ppp1r3a, ppp1r3b, ppp1r3c, ppp1r3f, 100564087 [PPP1R3], 103279341 [PPP1R3]) and slc2a4.
  gsk3b inhibits gys2/gys1 by phosphorylation.
  gys2/gys1 activates Starch.
  foxo1 dissociates from ppargc1a.
  foxo1 induces expression of g6pc3 group (g6pc3, g6pc2, 100552727 [G6PC], 100557368 [G6PC]), fbp1/fbp2 and pck1/pck2.
  ppp1cb group inhibits phkg2 group (phkg2, calm2, calm1, calml4, calm3, phkb, phka1, phka2, 100552424 [CALM], 100560656 [CALM], 107983676 [CALM]) by dephosphorylation.
  ppp1cb group activates gys2/gys1 by dephosphorylation.
  phkg2 group activates pygm/pygl/pygb by phosphorylation.
  pygm/pygl/pygb inhibits Starch.
  pde3b inhibits 3',5'-Cyclic AMP.
  3',5'-Cyclic AMP activates prkacb group (prkacb, prkaca, prkar1a, prkar2a, prkar1b, prkar2b).
  The complex of rptor + mtor activates rps6kb2/rps6kb1 by phosphorylation.
  The complex of rptor + mtor inhibits eif4ebp1 by phosphorylation.
  eif4ebp1 inhibits eif4e/eif4e1b/eif4e2.
  rps6kb2/rps6kb1 activates rps6.
  grb2 activates sos1/sos2.
  sos1/sos2 activates hras group (hras, kras, nras, 100559807 [KRAS]).
  hras group activates braf/raf1/araf.
  braf/raf1/araf activates map2k1/map2k2 by phosphorylation.
  map2k1/map2k2 activates mapk1/mapk3 by phosphorylation.
  mapk1/mapk3 activates mknk1/mknk2 and elk1 by phosphorylation.
  mknk1/mknk2 activates eif4e/eif4e1b/eif4e2 by phosphorylation.
  shc1 group activates grb2.
  ptpn1 inhibits insr and irs1 group by dephosphorylation.
  inppl1 inhibits Phosphatidylinositol-3,4,5-trisphosphate.
  inpp5a inhibits Phosphatidylinositol-3,4,5-trisphosphate.
  prkaa2 group (prkaa2, prkaa1, prkab1, prkab2, prkag2, prkag1, prkag3) inhibits acaca/acacb by phosphorylation.
  ins activates insr.
  mapk10/mapk8/mapk9 inhibits irs1 group by phosphorylation.
  ikbkb inhibits irs1 group by phosphorylation.
  ptprf inhibits insr and irs1 group by dephosphorylation.
  ptprf acts indirectly on shc1 group.
  The complex of tsc2 + tsc1 inhibits rheb.
  rheb activates the complex of rptor + mtor.

[Genes]
  fasn (100563002): fatty acid synthase [K00665; EC 2.3.1.85]
  pygm (100553610): glycogen phosphorylase, muscle form [K00688; EC 2.4.1.1]
  pygl (100554262): glycogen phosphorylase, liver form [K00688; EC 2.4.1.1]
  pygb (100560426): glycogen phosphorylase B [K00688; EC 2.4.1.1]
  gys2 (100555409): glycogen synthase 2 [K00693; EC 2.4.1.11]
  gys1 (100563034): glycogen synthase 1 [K00693; EC 2.4.1.11]
  hk3 (100560089): hexokinase-2 [K00844; EC 2.7.1.1]
  100564618: hexokinase-2 [K00844; EC 2.7.1.1]
  hkdc1 (100566564): putative hexokinase HKDC1 [K00844; EC 2.7.1.1]
  hk1 (100566756): hexokinase-1 [K00844; EC 2.7.1.1]
  phkg2 (100557980): phosphorylase kinase catalytic subunit gamma 2 [K00871; EC 2.7.11.19]
  pik3ca (100562345): phosphatidylinositol-4,5-bisphosphate 3-kinase catalytic subunit alpha [K00922; EC 2.7.1.153]
  pik3cb (100567254): phosphatidylinositol-4,5-bisphosphate 3-kinase catalytic subunit beta [K00922; EC 2.7.1.153]
  100567364: phosphatidylinositol 4,5-bisphosphate 3-kinase catalytic subunit alpha isoform [K00922; EC 2.7.1.153]
  pik3cd (100568252): phosphatidylinositol-4,5-bisphosphate 3-kinase catalytic subunit delta [K00922; EC 2.7.1.153]
  100552727: glucose-6-phosphatase [K01084; EC 3.1.3.9]
  g6pc3 (100556520): glucose-6-phosphatase catalytic subunit 3 [K01084; EC 3.1.3.9]
  100557368: glucose-6-phosphatase [K01084; EC 3.1.3.9]
  g6pc2 (100563129): glucose-6-phosphatase catalytic subunit 2 [K01084; EC 3.1.3.9]
  inpp5a (100552188): inositol polyphosphate-5-phosphatase A [K01106; EC 3.1.3.56]
  pck1 (100553923): phosphoenolpyruvate carboxykinase 1 [K01596; EC 4.1.1.32]
  pck2 (100557794): phosphoenolpyruvate carboxykinase 2, mitochondrial [K01596; EC 4.1.1.32]
  acacb (100566852): acetyl-CoA carboxylase 2 [K01946; EC 6.4.1.2, 6.3.4.14, 2.1.3.15]
  calm2 (100551861): calmodulin 2 [K02183]
  100552424: calmodulin [K02183]
  100560656: calmodulin [K02183]
  calm1 (100562594): calmodulin 1 [K02183]
  calml4 (100563169): calmodulin like 4 [K02183]
  calm3 (100565534): calmodulin 3 [K02183]
  107983676: calmodulin-like protein 5 [K02183]
  pik3r3 (100554618): phosphoinositide-3-kinase regulatory subunit 3 [K02649]
  pik3r2 (100555182): phosphoinositide-3-kinase regulatory subunit 2 [K02649]
  pik3r1 (100556883): phosphoinositide-3-kinase regulatory subunit 1 [K02649]
  hras (100565678): HRas proto-oncogene, GTPase [K02833]
  rps6 (100559912): small subunit ribosomal protein S6e [K02991]
  gsk3b (100564023): glycogen synthase kinase 3 beta [K03083; EC 2.7.11.26]
  sos1 (100559237): son of sevenless [K03099]
  sos2 (100563366): son of sevenless [K03099]
  eif4e (100556855): translation initiation factor 4E [K03259]
  eif4e1b (100559688): translation initiation factor 4E [K03259]
  eif4e2 (100563485): translation initiation factor 4E [K03259]
  fbp1 (100561550): fructose-bisphosphatase 1 [K03841; EC 3.1.3.11]
  fbp2 (100561746): fructose-1,6-bisphosphatase isozyme 2 [K03841; EC 3.1.3.11]
  prkacb (100559138): protein kinase cAMP-activated catalytic subunit beta [K04345; EC 2.7.11.11]
  prkaca (103279522): cAMP-dependent protein kinase catalytic subunit alpha [K04345; EC 2.7.11.11]
  grb2 (100564375): growth factor receptor bound protein 2 [K04364]
  braf (100556317): B-Raf proto-oncogene, serine/threonine kinase [K04365; EC 2.7.11.1]
  raf1 (100557613): Raf-1 proto-oncogene, serine/threonine kinase [K04366; EC 2.7.11.1]
  map2k1 (100558982): dual specificity mitogen-activated protein kinase kinase 1-like [K04368; EC 2.7.12.2]
  map2k2 (100567176): mitogen-activated protein kinase kinase 2 [K04369; EC 2.7.12.2]
  mapk1 (100555877): mitogen-activated protein kinase 1 [K04371; EC 2.7.11.24]
  mapk3 (100566699): mitogen-activated protein kinase 3 [K04371; EC 2.7.11.24]
  mknk1 (100556387): MAP kinase interacting serine/threonine kinase 1 [K04372; EC 2.7.11.1]
  mknk2 (100557602): MAP kinase interacting serine/threonine kinase 2 [K04372; EC 2.7.11.1]
  elk1 (100562866): ELK1, ETS transcription factor [K04375]
  crk (100561481): adapter molecule crk-like [K04438]
  crkl (103280514): adapter molecule crk-like [K04438]
  mapk10 (100558211): mitogen-activated protein kinase 10 [K04440; EC 2.7.11.24]
  mapk8 (100561907): mitogen-activated protein kinase 8 [K04440; EC 2.7.11.24]
  mapk9 (100565814): mitogen-activated protein kinase 9 [K04440; EC 2.7.11.24]
  akt3 (100553927): AKT serine/threonine kinase 3 [K04456; EC 2.7.11.1]
  akt2 (100555477): AKT serine/threonine kinase 2 [K04456; EC 2.7.11.1]
  akt1 (100556289): AKT serine/threonine kinase 1 [K04456; EC 2.7.11.1]
  ins (100565615): insulin [K04526]
  insr (100567954): insulin receptor [K04527; EC 2.7.10.1]
  rps6kb2 (100557539): ribosomal protein S6 kinase B2 [K04688; EC 2.7.11.1]
  rps6kb1 (100565927): ribosomal protein S6 kinase B1 [K04688; EC 2.7.11.1]
  socs1 (100560891): suppressor of cytokine signaling 1 [K04694]
  socs2 (100552196): suppressor of cytokine signaling 2 [K04695]
  100560082: suppressor of cytokine signaling 3 [K04696]
  socs3 (100564374): suppressor of cytokine signaling 3 [K04696]
  socs4 (100561266): suppressor of cytokine signaling 4 [K04697]
  cbl (100568145): Cbl proto-oncogene [K04707; EC 2.3.2.27]
  prkar1a (100554506): cAMP-dependent protein kinase regulator [K04739]
  prkar2a (100557810): cAMP-dependent protein kinase regulator [K04739]
  prkar1b (100557976): cAMP-dependent protein kinase regulator [K04739]
  prkar2b (100561641): cAMP-dependent protein kinase regulator [K04739]
  ptprf (100566297): receptor-type tyrosine-protein phosphatase F [K05695; EC 3.1.3.48]
  ptpn1 (100556985): tyrosine-protein phosphatase non-receptor type 1 [K05696; EC 3.1.3.48]
  prkci (100567847): protein kinase C iota [K06069; EC 2.7.11.13]
  sorbs1 (100566321): sorbin and SH3 domain containing 1 [K06086]
  ppp1cb (100552053): protein phosphatase 1 catalytic subunit beta [K06269; EC 3.1.3.16]
  ppp1ca (100558590): protein phosphatase 1 catalytic subunit alpha [K06269; EC 3.1.3.16]
  ppp1cc (100565990): protein phosphatase 1 catalytic subunit gamma [K06269; EC 3.1.3.16]
  pdpk1 (100559955): 3-phosphoinositide dependent protein kinase 1 [K06276; EC 2.7.11.1]
  rapgef1 (100558908): Rap guanine nucleotide exchange factor 1 [K06277]
  shc1 (100566335): SHC-transforming protein 1 [K06279]
  irs4 (100555020): insulin receptor substrate 4 [K07187]
  irs2 (103279765): insulin receptor substrate 2 [K07187]
  ppp1r3e (100551902): protein phosphatase 1 regulatory subunit 3A/B/C/D/E [K07189]
  ppp1r3d (100557953): protein phosphatase 1 regulatory subunit 3A/B/C/D/E [K07189]
  ppp1r3a (100558606): protein phosphatase 1 regulatory subunit 3A/B/C/D/E [K07189]
  ppp1r3b (100563032): protein phosphatase 1 regulatory subunit 3A/B/C/D/E [K07189]
  100564087: protein phosphatase 1 regulatory subunit 3A/B/C/D/E [K07189]
  ppp1r3c (100565840): protein phosphatase 1 regulatory subunit 3A/B/C/D/E [K07189]
  103279341: protein phosphatase 1 regulatory subunit 3A/B/C/D/E [K07189]
  phkb (100556200): phosphorylase kinase regulatory subunit beta [K07190]
  phka1 (100556807): phosphorylase kinase regulatory subunit alpha 1 [K07190]
  phka2 (100567581): phosphorylase kinase regulatory subunit alpha 2 [K07190]
  slc2a4 (100566978): solute carrier family 2 member 4 [K07191]
  flot1 (100557918): flotillin 1 [K07192]
  flot2 (100563055): flotillin 2 [K07192]
  sh2b2 (103281085): SH2B adapter protein 2 [K07193]
  rhoq (100567122): ras homolog family member Q [K07194]
  exoc7 (100561487): exocyst complex component 7 [K07195]
  srebf1 (100567358): sterol regulatory element binding transcription factor 1 [K07197]
  prkaa2 (100551935): protein kinase AMP-activated catalytic subunit alpha 2 [K07198; EC 2.7.11.31]
  prkaa1 (100567445): protein kinase AMP-activated catalytic subunit alpha 1 [K07198; EC 2.7.11.31]
  prkab1 (100553465): protein kinase AMP-activated non-catalytic subunit beta 1 [K07199]
  prkab2 (100554551): protein kinase AMP-activated non-catalytic subunit beta 2 [K07199]
  prkag2 (100553577): protein kinase AMP-activated non-catalytic subunit gamma 2 [K07200]
  prkag1 (100562137): protein kinase AMP-activated non-catalytic subunit gamma 1 [K07200]
  prkag3 (100564629): protein kinase AMP-activated non-catalytic subunit gamma 3 [K07200]
  foxo1 (100557662): forkhead box O1 [K07201]
  ppargc1a (100462893): PPARG coactivator 1 alpha [K07202]
  mtor (100565267): mechanistic target of rapamycin [K07203; EC 2.7.11.1]
  rptor (100560434): regulatory associated protein of MTOR complex 1 [K07204]
  eif4ebp1 (100553993): eukaryotic translation initiation factor 4E binding protein 1 [K07205]
  tsc1 (100560493): tuberous sclerosis 1 [K07206]
  tsc2 (100552562): tuberous sclerosis 2 [K07207]
  rheb (100555861): Ras homolog enriched in brain [K07208]
  ikbkb (100551699): inhibitor of nuclear factor kappa B kinase subunit beta [K07209; EC 2.7.11.10]
  100559807: GTPase HRas [K07827]
  kras (100563575): KRAS proto-oncogene, GTPase [K07827]
  nras (100565176): neuroblastoma RAS viral oncogene homolog [K07828]
  araf (100562070): A-Raf proto-oncogene, serine/threonine kinase [K08845; EC 2.7.11.1]
  acaca (100564414): acetyl-CoA carboxylase alpha [K11262; EC 6.4.1.2, 6.3.4.14, 2.1.3.15]
  gck (100554306): glucokinase [K12407; EC 2.7.1.2]
  pde3b (100556429): phosphodiesterase 3B [K13296; EC 3.1.4.17]
  inppl1 (100556812): inositol polyphosphate phosphatase like 1 [K15909; EC 3.1.3.86]
  irs1 (100565100): insulin receptor substrate 1 [K16172]
  103282162: insulin receptor substrate 1 [K16172]
  shc2 (100553545): SHC-transforming protein 2 [K17447]
  shc3 (100560033): SHC-transforming protein 3 [K17448]
  shc4 (100560740): SHC-transforming protein 4 [K17449]
  ppp1r3f (103277756): protein phosphatase 1 regulatory subunit 3F [K17453]
  tbc1d4 (100561881): TBC1 domain family member 4 [K17902]
  cblb (100561034): Cbl proto-oncogene B [K22517; EC 2.3.2.27]

Name of this pathway: Insulin signaling pathway - Anolis carolinensis (green anole)
KEGG pathway acs04910
Class: Organismal Systems > Endocrine system
